Translation factors in Elioraea tepida MS-P2

Genome GCF_019203965.1 (Alphaproteobacteria); 10 of 21 orthologous groups present.

- TufA, Translation elongation factor EF-Tu, a GTPase (COG0050): KO353_RS12070 (WP_218284964.1, 396 aa)
- Pth, Peptidyl-tRNA hydrolase (COG0193; EC 3.1.1.29): KO353_RS06455 (WP_218286890.1, 192 aa)
  an N-acyl-L-alpha-aminoacyl-tRNA + H2O = an N-acyl-L-amino acid + a tRNA + H(+)
- PrfA, Protein chain release factor RF1 (COG0216): KO353_RS04625 (WP_218286567.1, 361 aa)
- Efp, Translation elongation factor P (EF-P)/translation initiation factor 5A (eIF-5A) (COG0231): KO353_RS05140 (WP_218286654.1, 188 aa)
- Tsf, Translation elongation factor EF-Ts (COG0264): KO353_RS15730 (WP_218285708.1, 300 aa)
- InfC, Translation initiation factor IF-3 (COG0290): KO353_RS14285 (WP_218285450.1, 173 aa)
- InfA, Translation initiation factor IF-1 (COG0361): KO353_RS12975 (WP_218285152.1, 72 aa)
- FusA, Translation elongation factor EF-G, a GTPase (COG0480): KO353_RS15110 (WP_218285603.1, 692 aa)
- InfB, Translation initiation factor IF-2, a GTPase (COG0532): KO353_RS10495 (WP_218284635.1, 907 aa)
- PrfB, Protein chain release factor PrfB (COG1186): KO353_RS10155 (WP_218284561.1, 377 aa)
Not found in this genome: SUI1 (COG0023), SUI2 (COG1093), GCD2 (COG1184), eRF1 (COG1503), GCD7 (COG1601), TIF6 (COG1976), EFB1 (COG2092), SelB (COG3276), PrfC (COG4108), TEF1 (COG5256), GCD11 (COG5257)
